Adenosylcobalamin biosynthesis in Nonomuraea muscovyensis

Class: Cofactor biosynthesis. Proteins placed by automatic annotation (unreviewed entries).

Sub-pathway: cob(II)yrinate a,c-diamide from precorrin-2 (aerobic route)
Step 9 of 10: hydrogenobyrinic acid a,c-diamide synthase (glutamine-hydrolyzing) (EC 6.3.5.9). Genes: cobB (FHU36_002654, A0A7X0EYU4)
  hydrogenobyrinate + 2 L-glutamine + 2 ATP + 2 H2O = hydrogenobyrinate a,c-diamide + 2 L-glutamate + 2 ADP + 2 phosphate + 2 H(+) [RHEA:12544]

Sub-pathway: adenosylcobalamin from cob(II)yrinate a,c-diamide
Step 2 of 7: corrinoid adenosyltransferase (EC 2.5.1.17). Genes: FHU36_007718 (A0A7X0CCB9)
  2 cob(II)alamin + reduced [electron-transfer flavoprotein] + 2 ATP = 2 adenosylcob(III)alamin + 2 triphosphate + oxidized [electron-transfer flavoprotein] + 3 H(+) [RHEA:28671]
  2 cob(II)yrinate a,c diamide + reduced [electron-transfer flavoprotein] + 2 ATP = 2 adenosylcob(III)yrinate a,c-diamide + 2 triphosphate + oxidized [electron-transfer flavoprotein] + 3 H(+) [RHEA:11528]
Step 5 of 7: adenosylcobinamide-phosphate guanylyltransferase (EC 2.7.7.62); adenosylcobinamide kinase (EC 2.7.1.156). Genes: FHU36_000675 (A0A7X0EX11)
  adenosylcob(III)inamide phosphate + GTP + H(+) = adenosylcob(III)inamide-GDP + diphosphate [RHEA:22712]
  adenosylcob(III)inamide + GTP = adenosylcob(III)inamide phosphate + GDP + H(+) [RHEA:15765]
  adenosylcob(III)inamide + ATP = adenosylcob(III)inamide phosphate + ADP + H(+) [RHEA:15769]
Step 7 of 7: adenosylcobinamide-GDP ribazoletransferase (EC 2.7.8.26). Genes: cobS (FHU36_000678, A0A7X0BWF2)
  alpha-ribazole 5'-phosphate + adenosylcob(III)inamide-GDP = adenosylcob(III)alamin 5'-phosphate + GMP + H(+) [RHEA:23560]
  alpha-ribazole + adenosylcob(III)inamide-GDP = adenosylcob(III)alamin + GMP + H(+) [RHEA:16049]

Not placed at a step:
Other members. Genes: FHU36_002658 (A0A7X0C054), FHU36_002661 (A0A7X0C0A7), FHU36_002659 (A0A7X0C0D7), FHU36_002657 (A0A7X0C0W4), FHU36_002660 (A0A7X0C307), cobD (FHU36_006400, A0A7X0C7B2), FHU36_006353 (A0A7X0C803), cobQ (FHU36_006378, A0A7X0EZI0)
